DIBOA-glucoside biosynthesis

Organism: Zostera marina
Source: ZmarinaCyc enzyme list, placed on PMN pathways by enzyme name (computationally predicted pathway/genome database)

Reaction steps:
1. (1S,2R)-1-C-(indol-3-yl)glycerol 3-phosphate => indole + D-glyceraldehyde 3-phosphate (EC 4.1.2.8; RXN0-2381)
   enzyme: indoleglycerol phosphate aldolase, encoded by Zosma05g32580, Zosma04g14330
2. indole + dioxygen + a reduced [NADPH-hemoprotein reductase] => indolin-2-one + an oxidized [NADPH-hemoprotein reductase] + H2O (EC 1.14.14.153; RXN-6681)
   no enzyme is linked to this step in the database
3. indolin-2-one + dioxygen + a reduced [NADPH-hemoprotein reductase] => 3-hydroxyindolin-2-one + an oxidized [NADPH-hemoprotein reductase] + H2O (EC 1.14.14.157; RXN-6682)
   no enzyme is linked to this step in the database
4. 3-hydroxyindolin-2-one + dioxygen + a reduced [NADPH-hemoprotein reductase] => HBOA + an oxidized [NADPH-hemoprotein reductase] + H2O (EC 1.14.14.109; RXN-6683)
   no enzyme is linked to this step in the database
5. HBOA + dioxygen + a reduced [NADPH-hemoprotein reductase] => DIBOA + an oxidized [NADPH-hemoprotein reductase] + H2O + H+ (EC 1.14.14.110; RXN-6684)
   no enzyme is linked to this step in the database
6. UDP-α-D-glucose + DIBOA => DIBOA-β-D-glucoside + UDP (EC 2.4.1.202; RXN-7021)
   no enzyme is linked to this step in the database

Genes (2): Zosma05g32580, Zosma04g14330

Identifier: PWY-6949
Synonyms: DIBOA biosynthesis; DIBOA-Glc biosynthesis
Pathway class: Phytoalexin Biosynthesis
Linked pathways: DIMBOA-glucoside biosynthesis
Expected taxonomic range: Magnoliopsida
Expected taxonomic range: Magnoliopsida
References: PMID 11556781, 10385992, 12620350, 9235894, 18192444, 19577780, 10804466, 12239364

Summary (from the reference record of this pathway):
General Background Benzoxazinoids were identified in the early 1960s as secondary metabolites of the grasses (including the major agricultural crops maize (Zea mays), wheat (Triticum aestivum), and rye (Secale cereale)) that function as natural pesticides and exhibit allelopathic properties [PMID 10804466]. Benzoxazinoids are synthesized in two subfamilies of the Poaceae and sporadically in single species of the dicots [PMID 19577780]. They play an important role in defense against pests such as insects, pathogenic fungi and bacteria. The most common benzoxazinoids are DIBOA and DIMBOA. Since the aglycone benzoxazinoids are autotoxic, they are stored in glucosylated forms that have reduced chemical reactivity [PMID 10804466]. The glucosides are stored in the vacuoles [PMID 12239364]. This allows the plants to store the toxic compounds in anticipation of pathogen attacks, prompting the suggestion to name these compounds "phytoanticipins". About This Pathway The synthesis of benzoxazinoids starts with the cleavage of indole-3-glycerol phosphate (an intermediate in tryptophan biosynthesis) to form indole. Indole is a volatile compound and can be used, in conjunction with several terpenoids, to form cocktails of volatile products that are used in parasitic defense [PMID 11556781]. However, indole can be directed to the pathway described here, where is it converted into benzoxazinoids by a series of cytochrome P450-dependent monooxygenases. In successive reactions catalyzed by Bx2, Bx3, Bx4 and Bx5 four oxygen atoms are introduced into the indole moiety, producing DIBOA, whichis glucosylated by the enzymes Bx8 and Bx9, forming DIBOA-β-D-glucoside. DIBOA is the main benzoxazinoid in barley. Some plants, like maize, continue by modifying DIBOA-β-D-glucoside into DIMBOA-β-D-glucoside. This is described in pathway DIMBOA-glucoside biosynthesis.
